A KEGG organism pathway
Organism: Chamaea fasciata (wrentit) (Eukaryotes > Animals > Birds > Passeriformes)
Genes are placed on KEGG's reference pathway by orthology. The organism may not use every step.
Only part of this genome's gene assignments is listed here.

Reaction sequence 1 (genes listed for only part of it):
(1) (Gal)2 (GlcA)1 (Xyl)1 (Ser)1 => (Gal)2 (GlcA)1 (GlcNAc)1 (Xyl)1 (Ser)1. UDP-N-acetyl-D-glucosamine + G00157 <=> UDP + G00162 (R05930, EC 2.4.1.223). Catalysed by alpha-1,4-N-acetylglucosaminyltransferase EXTL2: EXTL2 (136294541).
(2) (Gal)2 (GlcA)1 (GlcNAc)1 (Xyl)1 (Ser)1 => (Gal)2 (GlcA)2 (GlcNAc)1 (Xyl)1 (Ser)1. UDP-D-glucuronate + G00162 <=> UDP + G00163 (R05935, EC 2.4.1.225). Catalysed by glucuronyl/N-acetylglucosaminyl transferase EXT1: EXT1 (136285637), EXTL1 (136301367); glucuronyl/N-acetylglucosaminyl transferase EXT2: EXT2 (136292332).
(3) (Gal)2 (GlcA)2 (GlcNAc)1 (Xyl)1 (Ser)1 => (Gal)2 (GlcA)2 (GlcNAc)2 (Xyl)1 (Ser)1. Reaction R05936.

Reaction sequence 2 (genes listed for only part of it):
(1) [Protein]-L-serine => (Xyl)1 (Ser)1. UDP-D-xylose + [Protein]-L-serine <=> UDP + G00154 (R05925, EC 2.4.2.26). Catalysed by protein xylosyltransferase: XYLT1 (136297657), XYLT2 (136299207).
(2) (Xyl)1 (Ser)1 => (Gal)1 (Xyl)1 (Ser)1. UDP-D-galactose + G00154 <=> UDP + G00155 (R05926, EC 2.4.1.133). Catalysed by xylosylprotein 4-beta-galactosyltransferase: B4GALT7 (136297183).
(3) (Gal)1 (Xyl)1 (Ser)1 => (Gal)2 (Xyl)1 (Ser)1. Reaction R05927.
(4) (Gal)2 (Xyl)1 (Ser)1 => (Gal)2 (GlcA)1 (Xyl)1 (Ser)1. Reaction R05928.

Further reactions:
  G00164 + UDP-D-glucuronate <=> G00165 + UDP (R10138, EC 2.4.1.225). Catalysed by glucuronyl/N-acetylglucosaminyl transferase EXT1: EXT1, EXTL1; glucuronyl/N-acetylglucosaminyl transferase EXT2: EXT2.
  G00165 + UDP-N-acetyl-D-glucosamine <=> G13062 + UDP (R10139, EC 2.4.1.224). Catalysed by glucuronyl/N-acetylglucosaminyl transferase EXT1: EXT1, EXTL1; glucuronyl/N-acetylglucosaminyl transferase EXT2: EXT2.

Other genes on the map:
  NDST1 (136297292): heparan sulfate N-deacetylase/N-sulfotransferase NDST1 [K02576; EC 3.5.1.-, 2.8.2.8]
  NDST2 (136294050): heparan sulfate N-deacetylase/N-sulfotransferase NDST2 [K02577; EC 3.5.1.-, 2.8.2.8]
  136290447: heparan sulfate N-deacetylase/N-sulfotransferase NDST3 [K02578; EC 3.5.1.-, 2.8.2.8]
  NDST4 (136290445): heparan sulfate N-deacetylase/N-sulfotransferase NDST4 [K02579; EC 3.5.1.-, 2.8.2.8]
  HS3ST2 (136297952): [heparan sulfate]-glucosamine 3-sulfotransferase 2 [K07808; EC 2.8.2.29]
  HS6ST3 (136285329): heparan sulfate 6-O-sulfotransferase HS6ST3 [K08103; EC 2.8.2.-]
  HS3ST5 (136287046): [heparan sulfate]-glucosamine 3-sulfotransferase 5 [K08104; EC 2.8.2.23]

The pathway described above: Glycosaminoglycan biosynthesis - heparan sulfate / heparin - Chamaea fasciata (wrentit)
KEGG pathway cfai00534
Class: Metabolism > Glycan biosynthesis and metabolism

Heparan sulfate (HS) and heparin (Hep) are glycosaminoglycans with repeating disaccharide units that consist of alternating residues of alpha-D-glucosamine (GlcN) and uronic acid, the latter being either beta-D-glucuronic acid (GlcA) or alpha-L-iduronic acid (IdoA). In these sugar residues, sulfation modification may be performed at various positions. Structural studies show that Hep possesses a higher degree of sulfation than HS. The biosynthesis of HS/Hep occurs with the addition of the first GlcNAc residue by EXTL3 glycosyltransferase after completion of tetrasaccharide linkage region attached to serine residue of a core protein. The chain polymeraization is then catalyzed by EXT1 and EXT2 transferases. As the chain polymerizes, HS/Hep undergoes a series of modification reactions including N-deacetylation, N-sulfation, epimerization, and subsequently O-sulfation. As final products of biosynthesis, HS is present in the form of hepran sulfate proteoglycan (HSPG) whereas Hep exists as a sugar chain without a core protein. The proteoglycan families with HS, as well as CS (chondroitin sulfate), DS (dermatan sulfate), and KS (keratan sulfate), are composed of two main types depending on the subcellular locations: cell membrane and extracellular matrix. HS/Hep has been shown to bind to a variety of molecules, such as growth factors, chemokines, morphogens, and extracellular matrix components.

Modules complete in this genome:
  Glycosaminoglycan biosynthesis, heparan sulfate backbone (M00059)
